# Glra3
Organism: Mus musculus (translated from human by orthology)
Identifier: Q91XP5
Protein name: Glycine receptor subunit alpha-3

Regulation collected from pathway and interaction resources:
- Foxp3 (Forkhead box protein P3) regulates transcription of Glra3 [HTRIdb; PMID 20554955]
- Binding partners, no direction known: Glra3 [DIP, HINT; PMID 26416729, 27991902, 28479061]